Organism: Carpinus fangiana
Source: MapMan bin assignment (PLAZA 5.0)

Elicitor peptide precursor (1):
Cfa002748

Pep-elicitor peptide receptor kinase (1):
Cfa021397

MapMan bin: External stimuli response > damage
Identifier: 26.8
Parent bin: External stimuli response
Child terms with annotated genes: External stimuli response > damage > elicitor peptide precursor (proPEP) (1); External stimuli response > damage > Pep-elicitor peptide receptor kinase (PEPR) (1)
